(R)-pantothenate biosynthesis in Colletotrichum simmondsii

Class: Cofactor biosynthesis. Proteins placed by automatic annotation (unreviewed entries).

Sub-pathway: (R)-pantoate from 3-methyl-2-oxobutanoate
Step 1 of 2: 3-methyl-2-oxobutanoate hydroxymethyltransferase (EC 2.1.2.11). Genes: CSIM01_11544 (A0A135TX42)
  (6R)-5,10-methylene-5,6,7,8-tetrahydrofolate + 3-methyl-2-oxobutanoate + H2O = 2-dehydropantoate + (6S)-5,6,7,8-tetrahydrofolate [RHEA:11824]

Sub-pathway: (R)-pantothenate from (R)-pantoate and beta-alanine
Step 1 of 1: pantoate--beta-alanine ligase (AMP-forming) (EC 6.3.2.1). Genes: CSIM01_07523 (A0A135SAF1)
  (R)-pantoate + beta-alanine + ATP = (R)-pantothenate + AMP + diphosphate + H(+) [RHEA:10912]
